A KEGG organism pathway
Organism: Haematobacter massiliensis (Prokaryotes > Bacteria > Alphaproteobacteria > Haematobacter)
Derived from the reference map by orthology, which does not show that the pathway is active here.

## Reaction sequence 1
1. Pyruvate + Thiamin diphosphate => 2-(alpha-Hydroxyethyl)thiamine diphosphate. Pyruvate + Thiamin diphosphate <=> 2-(alpha-Hydroxyethyl)thiamine diphosphate + CO2 (R00014, EC 1.2.4.1). Catalysed by pyruvate dehydrogenase E1 component subunit alpha: pdhA (HmaOT1_09660); pyruvate dehydrogenase E1 component subunit beta: HmaOT1_09665.
2. 2-(alpha-Hydroxyethyl)thiamine diphosphate + Enzyme N6-(lipoyl)lysine <=> [Dihydrolipoyllysine-residue acetyltransferase] S-acetyldihydrolipoyllysine + Thiamin diphosphate (R03270, EC 1.2.4.1). Catalysed by pyruvate dehydrogenase E1 component subunit alpha: pdhA; pyruvate dehydrogenase E1 component subunit beta: HmaOT1_09665.
3. [Dihydrolipoyllysine-residue acetyltransferase] S-acetyldihydrolipoyllysine => Acetyl-CoA + Enzyme N6-(dihydrolipoyl)lysine. Acetyl-CoA + Enzyme N6-(dihydrolipoyl)lysine <=> CoA + [Dihydrolipoyllysine-residue acetyltransferase] S-acetyldihydrolipoyllysine (R02569, EC 2.3.1.12). Catalysed by pyruvate dehydrogenase E2 component (dihydrolipoyllysine-residue acetyltransferase): HmaOT1_09670.
  Alternative to steps 1-3: Pyruvate => Acetyl-CoA. Pyruvate + CoA + NAD+ <=> Acetyl-CoA + CO2 + NADH + H+ (R00209, EC 1.2.1.104). Catalysed by pyruvate dehydrogenase E1 component subunit alpha: pdhA; pyruvate dehydrogenase E1 component subunit beta: HmaOT1_09665; dihydrolipoyl dehydrogenase: lpdA (HmaOT1_06810), lpdA (HmaOT1_03910), lpdA (HmaOT1_02910); pyruvate dehydrogenase E2 component (dihydrolipoyllysine-residue acetyltransferase): HmaOT1_09670.
4. Enzyme N6-(dihydrolipoyl)lysine <=> Enzyme N6-(lipoyl)lysine. Enzyme N6-(dihydrolipoyl)lysine + NAD+ <=> Enzyme N6-(lipoyl)lysine + NADH + H+ (R07618, EC 1.8.1.4). Catalysed by dihydrolipoyl dehydrogenase: lpdA.

## Reaction sequence 2
1. Octanoyl-[acp] => [Lipoyl-carrier protein E2]-N6-octanoyl-L-lysine. Octanoyl-[acp] + Lipoyl-carrier protein E2 <=> [Lipoyl-carrier protein E2]-N6-octanoyl-L-lysine + Acyl-carrier protein (R12427, EC 2.3.1.181). Catalysed by lipoyl(octanoyl) transferase: lipB (HmaOT1_11040).
2. [Lipoyl-carrier protein E2]-N6-octanoyl-L-lysine => Enzyme N6-(dihydrolipoyl)lysine. [Lipoyl-carrier protein E2]-N6-octanoyl-L-lysine + [Fe-S] cluster scaffold protein carrying a [4Fe-4S]2+ cluster + 2 S-Adenosyl-L-methionine + 2 Reduced [2Fe-2S] ferredoxin + 8 H+ <=> Enzyme N6-(dihydrolipoyl)lysine + [Fe-S] cluster scaffold protein + 2 Hydrogen sulfide + 4 Fe2+ + 2 L-Methionine + 2 5'-Deoxyadenosine + 2 Oxidized [2Fe-2S] ferredoxin (R12423, EC 2.8.1.8). Catalysed by lipoyl synthase: lipA (HmaOT1_07940).
3. From the substrate of step 1: Octanoyl-[acp] => [Glycine cleavage system H]-N6-octanoyl-L-lysine. Octanoyl-[acp] + Glycine cleavage system H <=> [Glycine cleavage system H]-N6-octanoyl-L-lysine + Acyl-carrier protein (R12428, EC 2.3.1.181). Catalysed by lipoyl(octanoyl) transferase: lipB.
4. [Glycine cleavage system H]-N6-octanoyl-L-lysine => Dihydrolipoylprotein. [Glycine cleavage system H]-N6-octanoyl-L-lysine + [Fe-S] cluster scaffold protein carrying a [4Fe-4S]2+ cluster + 2 S-Adenosyl-L-methionine + 2 Reduced [2Fe-2S] ferredoxin + 8 H+ <=> Dihydrolipoylprotein + [Fe-S] cluster scaffold protein + 2 Hydrogen sulfide + 4 Fe2+ + 2 L-Methionine + 2 5'-Deoxyadenosine + 2 Oxidized [2Fe-2S] ferredoxin (R12424, EC 2.8.1.8). Catalysed by lipoyl synthase: lipA.

## Reaction sequence 3
1. Glycine + Lipoylprotein <=> [Protein]-S8-aminomethyldihydrolipoyllysine + CO2 (R03425, EC 1.4.4.2). Catalysed by glycine cleavage system P protein (glycine dehydrogenase): gcvP (HmaOT1_13060).
2. [Protein]-S8-aminomethyldihydrolipoyllysine + Tetrahydrofolate <=> Dihydrolipoylprotein + 5,10-Methylenetetrahydrofolate + Ammonia (R04125, EC 2.1.2.10). Catalysed by glycine cleavage system T protein (aminomethyltransferase): gcvT (HmaOT1_13075).
3. Dihydrolipoylprotein <=> Lipoylprotein. Dihydrolipoylprotein + NAD+ <=> Lipoylprotein + NADH + H+ (R03815, EC 1.8.1.4). Catalysed by dihydrolipoyl dehydrogenase: lpdA.
4. From the substrate of step 2: Glycine + Tetrahydrofolate => Ammonia + 5,10-Methylenetetrahydrofolate. Glycine + Tetrahydrofolate + NAD+ <=> 5,10-Methylenetetrahydrofolate + Ammonia + CO2 + NADH + H+ (R01221, EC 1.4.1.27). Catalysed by glycine cleavage system P protein (glycine dehydrogenase): gcvP; dihydrolipoyl dehydrogenase: lpdA; glycine cleavage system T protein (aminomethyltransferase): gcvT; glycine cleavage system H protein: gcvH (HmaOT1_13070).

## Further reactions
  Links Enzyme N6-(dihydrolipoyl)lysine + 2-Methylpropanoyl-CoA and [Dihydrolipoyllysine-residue (2-methylpropanoyl)transferase] S-(2-methylpropanoyl)dihydrolipoyllysine. 2-Methylpropanoyl-CoA + Enzyme N6-(dihydrolipoyl)lysine <=> CoA + [Dihydrolipoyllysine-residue (2-methylpropanoyl)transferase] S-(2-methylpropanoyl)dihydrolipoyllysine (R02662, EC 2.3.1.168). Catalysed by 2-oxoisovalerate dehydrogenase E2 component (dihydrolipoyl transacylase): HmaOT1_02905.
  Links Enzyme N6-(dihydrolipoyl)lysine + (S)-2-Methylbutanoyl-CoA and [Dihydrolipoyllysine-residue (2-methylpropanoyl)transferase] S-(2-methylbutanoyl)dihydrolipoyllysine. (S)-2-Methylbutanoyl-CoA + Enzyme N6-(dihydrolipoyl)lysine <=> CoA + [Dihydrolipoyllysine-residue (2-methylpropanoyl)transferase] S-(2-methylbutanoyl)dihydrolipoyllysine (R03174, EC 2.3.1.168). Catalysed by 2-oxoisovalerate dehydrogenase E2 component (dihydrolipoyl transacylase): HmaOT1_02905.
  Links Enzyme N6-(dihydrolipoyl)lysine + 3-Methylbutanoyl-CoA and [Dihydrolipoyllysine-residue (2-methylpropanoyl)transferase] S-(3-methylbutanoyl)dihydrolipoyllysine. 3-Methylbutanoyl-CoA + Enzyme N6-(dihydrolipoyl)lysine <=> CoA + [Dihydrolipoyllysine-residue (2-methylpropanoyl)transferase] S-(3-methylbutanoyl)dihydrolipoyllysine (R04097, EC 2.3.1.168). Catalysed by 2-oxoisovalerate dehydrogenase E2 component (dihydrolipoyl transacylase): HmaOT1_02905.
  2-Oxoglutarate + Thiamin diphosphate => 3-Carboxy-1-hydroxypropyl-ThPP. 2-Oxoglutarate + Thiamin diphosphate <=> 3-Carboxy-1-hydroxypropyl-ThPP + CO2 (R00621, EC 1.2.4.2). Catalysed by 2-oxoglutarate dehydrogenase E1 component: HmaOT1_03930.
  3-Carboxy-1-hydroxypropyl-ThPP + Enzyme N6-(lipoyl)lysine <=> [Dihydrolipoyllysine-residue succinyltransferase] S-succinyldihydrolipoyllysine + Thiamin diphosphate (R03316, EC 1.2.4.2). Catalysed by 2-oxoglutarate dehydrogenase E1 component: HmaOT1_03930.
  Links Thiamin diphosphate + 3-Methyl-2-oxobutanoic acid and 2-Methyl-1-hydroxypropyl-ThPP. 3-Methyl-2-oxobutanoic acid + Thiamin diphosphate <=> 2-Methyl-1-hydroxypropyl-ThPP + CO2 (R07599, EC 1.2.4.4). Catalysed by 2-oxoisovalerate dehydrogenase E1 component subunit alpha: HmaOT1_02895; 2-oxoisovalerate dehydrogenase E1 component subunit beta: HmaOT1_02900.
  Links 2-Methyl-1-hydroxypropyl-ThPP + Enzyme N6-(lipoyl)lysine and Thiamin diphosphate + [Dihydrolipoyllysine-residue (2-methylpropanoyl)transferase] S-(2-methylpropanoyl)dihydrolipoyllysine. 2-Methyl-1-hydroxypropyl-ThPP + Enzyme N6-(lipoyl)lysine <=> [Dihydrolipoyllysine-residue (2-methylpropanoyl)transferase] S-(2-methylpropanoyl)dihydrolipoyllysine + Thiamin diphosphate (R07600, EC 1.2.4.4). Catalysed by 2-oxoisovalerate dehydrogenase E1 component subunit alpha: HmaOT1_02895; 2-oxoisovalerate dehydrogenase E1 component subunit beta: HmaOT1_02900.
  Links Thiamin diphosphate + 4-Methyl-2-oxopentanoate and 3-Methyl-1-hydroxybutyl-ThPP. 4-Methyl-2-oxopentanoate + Thiamin diphosphate <=> 3-Methyl-1-hydroxybutyl-ThPP + CO2 (R07601, EC 1.2.4.4). Catalysed by 2-oxoisovalerate dehydrogenase E1 component subunit alpha: HmaOT1_02895; 2-oxoisovalerate dehydrogenase E1 component subunit beta: HmaOT1_02900.
  Links 3-Methyl-1-hydroxybutyl-ThPP + Enzyme N6-(lipoyl)lysine and Thiamin diphosphate + [Dihydrolipoyllysine-residue (2-methylpropanoyl)transferase] S-(3-methylbutanoyl)dihydrolipoyllysine. 3-Methyl-1-hydroxybutyl-ThPP + Enzyme N6-(lipoyl)lysine <=> [Dihydrolipoyllysine-residue (2-methylpropanoyl)transferase] S-(3-methylbutanoyl)dihydrolipoyllysine + Thiamin diphosphate (R07602, EC 1.2.4.4). Catalysed by 2-oxoisovalerate dehydrogenase E1 component subunit alpha: HmaOT1_02895; 2-oxoisovalerate dehydrogenase E1 component subunit beta: HmaOT1_02900.
  Links Thiamin diphosphate + (S)-3-Methyl-2-oxopentanoic acid and 2-Methyl-1-hydroxybutyl-ThPP. (S)-3-Methyl-2-oxopentanoic acid + Thiamin diphosphate <=> 2-Methyl-1-hydroxybutyl-ThPP + CO2 (R07603, EC 1.2.4.4). Catalysed by 2-oxoisovalerate dehydrogenase E1 component subunit alpha: HmaOT1_02895; 2-oxoisovalerate dehydrogenase E1 component subunit beta: HmaOT1_02900.
  Links 2-Methyl-1-hydroxybutyl-ThPP + Enzyme N6-(lipoyl)lysine and Thiamin diphosphate + [Dihydrolipoyllysine-residue (2-methylpropanoyl)transferase] S-(2-methylbutanoyl)dihydrolipoyllysine. 2-Methyl-1-hydroxybutyl-ThPP + Enzyme N6-(lipoyl)lysine <=> [Dihydrolipoyllysine-residue (2-methylpropanoyl)transferase] S-(2-methylbutanoyl)dihydrolipoyllysine + Thiamin diphosphate (R07604, EC 1.2.4.4). Catalysed by 2-oxoisovalerate dehydrogenase E1 component subunit alpha: HmaOT1_02895; 2-oxoisovalerate dehydrogenase E1 component subunit beta: HmaOT1_02900.
  [Dihydrolipoyllysine-residue succinyltransferase] S-glutaryldihydrolipoyllysine => Enzyme N6-(dihydrolipoyl)lysine + Glutaryl-CoA. Glutaryl-CoA + Enzyme N6-(dihydrolipoyl)lysine <=> CoA + [Dihydrolipoyllysine-residue succinyltransferase] S-glutaryldihydrolipoyllysine (R02571, EC 2.3.1.61). Catalysed by 2-oxoglutarate dehydrogenase E2 component (dihydrolipoamide succinyltransferase): odhB (HmaOT1_03925).
  [Dihydrolipoyllysine-residue succinyltransferase] S-succinyldihydrolipoyllysine => Succinyl-CoA + Enzyme N6-(dihydrolipoyl)lysine. Succinyl-CoA + Enzyme N6-(dihydrolipoyl)lysine <=> CoA + [Dihydrolipoyllysine-residue succinyltransferase] S-succinyldihydrolipoyllysine (R02570, EC 2.3.1.61). Catalysed by 2-oxoglutarate dehydrogenase E2 component (dihydrolipoamide succinyltransferase): odhB.

The pathway described above: Lipoic acid metabolism - Haematobacter massiliensis
KEGG pathway hml00785
Class: Metabolism > Metabolism of cofactors and vitamins

## Modules complete in this genome
  Glycine cleavage system (M00621)
  Pyruvate oxidation, pyruvate => acetyl-CoA (M00307)
  Lipoic acid biosynthesis, plants and bacteria, octanoyl-ACP => dihydrolipoyl-E2/H (M00881)
